A pathway in Equus caballus.

How the pathway is wired (the order is not curated; it follows the arrows of the diagram):
1. (IFNG, Liposaccharides, PGE2, IFNβ, TNF, TGFβ, AhR, TLR 4 (TLR4), IL1R2) stimulates IDO1 (PMID 31954874)
2. IDO1 leads to Depletion of cytosolic tryptophan (dashed line; PMID 31954874)
3. Depletion of cytosolic tryptophan stimulates EIF2AK4 (PMID 31954874, 31736978)
4. EIF2AK4 inhibits EIF2AK1 + Cell cycle arrest
5. IFNG stimulates IDO2 (PMID 31790802)
6. IFNG leads to BH4 (PMID 20811799)
7. Tryptophan leads to [Serotonin/Melatonin Pathway]
8. Tryptophan leads to Depletion of cytosolic tryptophan (dashed line; PMID 31736978)
9. Tryptophan is converted to N-Formylkynurenine (catalysed by TDO2, IDO1, IDO2; PMID 31954874)
10. [Serotonin/Melatonin Pathway] is converted to Melatonin
11. [Serotonin/Melatonin Pathway] leads to Reduction of ROS (dashed line)
12. Melatonin leads to [JNK Signaling Pathway] (PMID 28118532)
13. [JNK Signaling Pathway] stimulates FOXO1 (PMID 28118532)
14. FOXO1 binds IDO1 promoter (PMID 28118532)
15. IDO1 promoter -- IDO1 (PMID 28118532)
16. N-Formylkynurenine is converted to Kynurenic acid (catalysed by AADAT)
17. N-Formylkynurenine is converted to Kynurenine (catalysed by AFMID; PMID 31954874)
18. N-Formylkynurenine is converted to Anthranilic acid (catalysed by KYNU)
19. Kynurenine binds AhR (PMID 31954874, 31790802, 31736978)
20. Kynurenine stimulates TP53 (PMID 31812582)
21. Kynurenine inhibits miR-210-3p (PMID 31790802)
22. Kynurenine stimulates miR-493-5p (PMID 31790802)
23. Kynurenine -- other miRNAs (PMID 31790802)
24. Kynurenine is converted to 3-HK (catalysed by KMO)
25. AhR -- [AhR Signaling Pathway] (PMID 31812582)
26. [AhR Signaling Pathway] inhibits Autophagy (PMID 31812582)
27. [AhR Signaling Pathway] stimulates Oxidative stress (PMID 31812582)
28. TP53 stimulates CDKN1A (PMID 31812582)
29. CDKN1A is converted to Senescence (PMID 31812582)
30. miR-210-3p leads to Protection against ROS (PMID 31790802)
31. miR-210-3p inhibits Apoptosis (PMID 31790802)
32. miR-493-5p inhibits KLF5
33. KLF5 stimulates Apoptosis (PMID 31790802)
34. KLF5 inhibits Cell differentiation (PMID 31790802)
35. KLF5 inhibits Cell proliferation (PMID 31790802)
36. other miRNAs -- Glutathionine metabolism
37. Glutathionine metabolism leads to Reduction of ROS (dashed line)
38. 3-HK is converted to Xanthurenic acid (catalysed by AADAT)
39. 3-HK is converted to 3-HAA (catalysed by KYNU)
40. 3-HK stimulates Arachidonic acid metabolism; Lipid peroxidation (dashed line; PMID 20811799)
41. Xanthurenic acid leads to BH4 (PMID 31616242)
42. 3-HAA is converted to Cinnavalininate
43. 3-HAA is converted to ACMSA (catalysed by HAAO)
44. 3-HAA stimulates Arachidonic acid metabolism; Lipid peroxidation (dashed line; PMID 20811799)
45. ACMSA is converted to Quinolinic acid
46. ACMSA is converted to AMSA (catalysed by ACMSD)
47. Quinolinic acid stimulates NOS1 (PMID 20811799)
48. Quinolinic acid stimulates Arachidonic acid metabolism; Lipid peroxidation (dashed line; PMID 20811799)
49. Quinolinic acid is converted to NAMN (catalysed by QPRT)
50. NAMN is converted to NAAD
51. NAAD is converted to NAD+
52. NAD+ -- change in NAD+/NADH
53. NAD+ leads to ([TCA Cycle], [Glycolysis]) (dashed line)
54. AMSA is converted to Picolinic acid
55. AMSA is converted to glutaryl-coA
56. Picolinic acid stimulates NOS1 (PMID 20811799)
57. Picolinic acid stimulates Arachidonic acid metabolism; Lipid peroxidation (dashed line; PMID 20811799)
58. glutaryl-coA is converted to Glutaconyl-CoA
59. Glutaconyl-CoA is converted to Crotonyl-CoA
60. Crotonyl-CoA is converted to (S)-3-hydroxy- butanoyl-CoA
61. (S)-3-hydroxy- butanoyl-CoA is converted to acetoacetyl-CoA
62. acetoacetyl-CoA is converted to Acetyl-CoA
63. Acetyl-CoA leads to ([TCA Cycle], [Glycolysis])
64. Acetyl-CoA is converted to Coenzyme A
65. Anthranilic acid is converted to 3-HAA
66. (BH4, NOS1) leads to Inflammation (dashed line; PMID 31616242)
67. Arachidonic acid metabolism stimulates Inflammation (PMID 20811799)
68. Fatty Acid Oxidation stimulates QPRT (PMID 31676443)

Members (24): KMO, IFNG, IDO1, EIF2AK1, HAAO, NOS1, CAT, TP53, ACMSD, FOXO1, TDO2, KYNU, KLF5, CDKN1A, AFMID, QPRT, AADAT, IDO2, IFNβ, TNF, AHR, TLR4, IL1R2, EIF2AK4

Compounds: BH4 (CHEBI:15372), Glutaconyl-CoA (HMDB01290), ACMSA (PubChem-compound 5280673), NAAD (HMDB01179), Anthranilic acid (CHEBI:30754), Kynurenic acid (CHEBI:18344), Coenzyme A (CHEBI:15346), 3-HK (CHEBI:1547), Cinnavalininate (CHEBI:3715), glutaryl-coA (CHEBI:15524), Kynurenine (CHEBI:28683), 3-HAA (CHEBI:15793), Picolinic acid (HMDB02243), AMSA (CHEBI:15745), acetoacetyl-CoA (Wikidata Q2639429), NAMN (CHEBI:15763), Melatonin (CHEBI:16796), NAD+ (CHEBI:15846), N-Formylkynurenine (CHEBI:18377), Xanthurenic acid (HMDB00881), Acetyl-CoA (HMDB01206), PGE2 (CHEBI:606564), Crotonyl-CoA (CHEBI:15473), Tryptophan (CHEBI:27897), Quinolinic acid (HMDB00232), (S)-3-hydroxy- butanoyl-CoA (Wikidata Q27089442)

Pathway name: Kynurenine pathway and links to cell senescence
Organism: Equus caballus. WikiPathways WP5044.
This pathway was inferred from Homo sapiens pathway WP5044.gpml (WP5044_r134362) with a 86.0% conversion rate.
Classified as: cellular senescence pathway; kynurenine metabolic pathway

Most studies were done on C. elegans and mice or in vitro on human/ mouse cells

The kynurenine pathway is the major path for Tryptophan (Trp) breakdown (Castro-Portuguez & Sutphin, 2020; Dalton et al.,2020; Kondrikov et al., 2020; Li, Oxenkrug & Yang, 2017; Lindquist et al., 2020; Lugo-Huitron et al., 2013; Oxenkrug, 2011; Platten et al., 2019; Savitz, 2019; Soegdrageret al., 2019; Tan & Guillemin, 2019). The kynurenine (Kyn)/Trp ratio is proposed to be an accurate indicator of biological age as well as an indicator of risk for age-related diseases (Castro-Portuguez & Sutphin, 2020;  Li et al., 2017; Lindquist et al., 2020; Oxenkrug, 2011; Platten et al., 2019; Savitz, 2019; Soegdrageret al., 2019). 
 
The first and also rate-limiting enzymes that determine rate of Trp conversion into N-formylkynurenine and further on into Kyn are tryptophan-2,3-dioxygenase (TDO) and indoleamine-2,3-dioxygenase (IDO), out of which the IDO isoform IDO1 is the most important (Castro-Portuguez & Sutphin, 2020; Dalton et al.,2020;  Li et al., 2017; Lindquist et al., 2020; Lugo-Huitron et al., 2013; Minhas et al., 2018; Oxenkrug, 2011; Platten et al., 2019; Savitz, 2019; Soegdrageret al., 2019; Tan & Guillemin, 2019). This catalytic enzyme is activated by pro-inflammatory cytokines such as interleukins, interferons gamma and beta or the aryl hydrocarbon receptor (AhR) (Castro-Portuguez & Sutphin, 2020; Dalton et al.,2020; Kondrikov et al., 2020; Li et al., 2017; Lindquist et al., 2020; Lugo-Huitron et al., 2013; Oxenkrug, 2011; Platten et al., 2019; Savitz, 2019; Soegdrageret al., 2019; Tan & Guillemin, 2019). 
 
Next, N-formylkynurenine is converted either into kynurenic acid by a kynurenine aminotransferase (KAT), anthranilic acid by kynureninase or, into Kyn by formidase (AFMID) (Castro-Portuguez & Sutphin, 2020). Kyn can alter the regulation of cell cycle and proliferation and induce oxidative stress through by inducing the transcription of multiple miRNAs (Dalton et al., 2020),  activating the p53/p21 pathway (Kondrikov et al., 2020) and  binding to AhR, resulting in a positive feedback loop, while further promoting oxidative stress (Castro-Portuguez & Sutphin, Dalton et al., 2020; 2020, Kondrikov et al., 2020). 
 
Kyn is further converted into 3-hydroxykynurenine (3HK) by kynurenine monooxygenase (KMO), then Kynureninase converts 3HK into 3-hydroxyanthranilic acid (3HAA) and then into 2-amino-3-carboxymuconate-6-semialdehyde (ACMSA) (Castro-Portuguez & Sutphin, 2020, Lindquist et al., 2020; Lugo-Huitron et al., 2013; Platten et al., 2019; Savitz, 2019; Tan & Guillemin, 2019). 3-HK can alternatively be converted into xanthurenic acid, a metabolite that modulates the tetrahydrobiopterin (BH4) pathway,(Tan & Guillemin, 2019). 3HAA can be converted either into quinolinic acid and from there enter the de novo NAD synthesis due to the enzymatic action of nicotinate-nucleotide pyrophosphorylase (QPRT), or it can be converted into 2-aminomuconate-6-semialdehyde (AMSA) which can be converted into glutaryl-CoA and enter the TCA cycle and glycolysis (Castro-Portuguez & Sutphin, 2020; Lindquist et al., 2020; Lugo-Huitron et al., 2013; Platten et al., 2019; Savitz, 2019; Tan & Guillemin, 2019). 

Kynurenine Pathway Library (https://enamine.net/hit-finding/focused-libraries/view-all/immuno-oncology-library/kynurenine-pathway-library) was also used as a reference for this pathway.

Linked pathways: Serotonin/Melatonin Pathway; NAD de novo Synthesis; AhR Signaling Pathway; TCA Cycle; JNK Signaling Pathway; Glycolysis
Diagram labels: Central Kynurenine Pathway; 99%
Notes on components:
- KMO: Mitochondral-associated enzyme
- TGFβ: P01137; P10600; P61812
- AhR: mice stem cells used
Literature for components:
- KMO: PMID 31954874
- miR-210-3p: PMID 31790802
- IFNG: PMID 31954874, 31676443, 20811799
- NAD+: PMID 31954874
- AFMID: PMID 31954874
- AhR: PMID 31812582
- TLR 4 (TLR4): PMID 31954874, 20811799
- IL1R2: PMID 31954874, 20811799, 30980044, 31736978
References:
- Tryptophan metabolism, map00380 https://www.genome.jp/dbget-bin/www_bget?pathway:map00380. KEGG Pathway map00380
- Sorgdrager FJH et al. . PMID 31736978
- Lindquist C et al. (2020) Increased fatty acid oxidation and mitochondrial proliferation in liver are associated with increased plasma kynurenine metabolites and nicotinamide levels in normolipidemic and carnitine-depleted rats. Biochim Biophys Acta Mol Cell Biol Lipids. PMID 31676443
- Tan VX et al. (2019) Kynurenine Pathway Metabolites as Biomarkers for Amyotrophic Lateral Sclerosis. Front Neurosci. PMID 31616242
- Dalton S et al. (2020) Accumulation of kynurenine elevates oxidative stress and alters microRNA profile in human bone marrow stromal cells. Exp Gerontol. PMID 31790802
- Kondrikov D et al. (2020) Kynurenine inhibits autophagy and promotes senescence in aged bone marrow mesenchymal stem cells through the aryl hydrocarbon receptor pathway. Exp Gerontol. PMID 31812582
- Oxenkrug GF (2011) Interferon-gamma-inducible kynurenines/pteridines inflammation cascade: implications for aging and aging-associated psychiatric and medical disorders. J Neural Transm (Vienna). PMID 20811799
- Savitz J (2020) The kynurenine pathway: a finger inevery pie. Mol Psychiatry. PMID 30980044
- (2017) Regulating the balance between the kynurenine and serotonin pathways of tryptophan metabolism FEBS J.. PMID 28118532
- Denise Slenter Tryptophan catabolism leading to NAD+ production (Homo sapiens) https://www.wikipathways.org/index.php/Pathway:WP4210. WikiPathways WP4210
- Castro-Portuguez R et al. (2020) Kynurenine pathway, NAD + synthesis, and mitochondrial function: Targeting tryptophan metabolism to promote longevity and healthspan Exp Gerontol. PMID 31954874
- Alicia Usategui et al. (2020) Role of tryptophan metabolism on senescent synovial fibroblasts https://www.jimmunol.org/content/204/1_Supplement/79.14; Role of tryptophan metabolism on senescent synovial fibroblasts; 2020; The Journal of Immunology. DOI 10.4049/jimmunol.204.Supp.79.14